Organism: Linum usitatissimum
Source: PlantRegMap (part 3 of 4)
Method: promoter scan with the factor's binding motif, no further support

Genes with the motif in their promoter, continued:
Lus10021769.g, Lus10021774.g, Lus10021783.g, Lus10021790.g, Lus10021803.g, Lus10021808.g, Lus10021813.g, Lus10021815.g, Lus10021823.g, Lus10021839.g, Lus10021840.g, Lus10021846.g, Lus10021848.g, Lus10021861.g, Lus10021884.g, Lus10021885.g, Lus10021887.g, Lus10021892.g, Lus10021901.g, Lus10021903.g, Lus10021907.g, Lus10021910.g, Lus10021919.g, Lus10021924.g, Lus10021926.g,
Lus10021928.g, Lus10021939.g, Lus10021941.g, Lus10021947.g, Lus10021963.g, Lus10021964.g, Lus10021965.g, Lus10021974.g, Lus10021977.g, Lus10021985.g, Lus10021987.g, Lus10021993.g, Lus10021997.g, Lus10021998.g, Lus10022004.g, Lus10022011.g, Lus10022021.g, Lus10022030.g, Lus10022032.g, Lus10022033.g, Lus10022034.g, Lus10022045.g, Lus10022048.g, Lus10022064.g, Lus10022066.g,
Lus10022079.g, Lus10022085.g, Lus10022096.g, Lus10022097.g, Lus10022106.g, Lus10022141.g, Lus10022162.g, Lus10022167.g, Lus10022173.g, Lus10022177.g, Lus10022206.g, Lus10022210.g, Lus10022211.g, Lus10022221.g, Lus10022224.g, Lus10022239.g, Lus10022251.g, Lus10022253.g, Lus10022257.g, Lus10022258.g, Lus10022308.g, Lus10022315.g, Lus10022319.g, Lus10022326.g, Lus10022333.g,
Lus10022334.g, Lus10022335.g, Lus10022342.g, Lus10022345.g, Lus10022347.g, Lus10022356.g, Lus10022361.g, Lus10022362.g, Lus10022375.g, Lus10022381.g, Lus10022387.g, Lus10022395.g, Lus10022399.g, Lus10022406.g, Lus10022428.g, Lus10022429.g, Lus10022434.g, Lus10022444.g, Lus10022453.g, Lus10022459.g, Lus10022463.g, Lus10022474.g, Lus10022477.g, Lus10022481.g, Lus10022500.g,
Lus10022517.g, Lus10022520.g, Lus10022521.g, Lus10022542.g, Lus10022545.g, Lus10022547.g, Lus10022560.g, Lus10022565.g, Lus10022584.g, Lus10022587.g, Lus10022597.g, Lus10022598.g, Lus10022607.g, Lus10022609.g, Lus10022610.g, Lus10022616.g, Lus10022618.g, Lus10022630.g, Lus10022631.g, Lus10022632.g, Lus10022633.g, Lus10022639.g, Lus10022640.g, Lus10022646.g, Lus10022647.g,
Lus10022654.g, Lus10022655.g, Lus10022662.g, Lus10022663.g, Lus10022664.g, Lus10022675.g, Lus10022676.g, Lus10022680.g, Lus10022699.g, Lus10022724.g, Lus10022728.g, Lus10022739.g, Lus10022743.g, Lus10022748.g, Lus10022752.g, Lus10022753.g, Lus10022756.g, Lus10022757.g, Lus10022759.g, Lus10022760.g, Lus10022761.g, Lus10022763.g, Lus10022767.g, Lus10022781.g, Lus10022783.g,
Lus10022788.g, Lus10022791.g, Lus10022796.g, Lus10022798.g, Lus10022803.g, Lus10022813.g, Lus10022814.g, Lus10022815.g, Lus10022817.g, Lus10022819.g, Lus10022820.g, Lus10022824.g, Lus10022825.g, Lus10022826.g, Lus10022830.g, Lus10022836.g, Lus10022849.g, Lus10022852.g, Lus10022854.g, Lus10022867.g, Lus10022868.g, Lus10022873.g, Lus10022882.g, Lus10022889.g, Lus10022894.g,
Lus10022911.g, Lus10022914.g, Lus10022918.g, Lus10022923.g, Lus10022930.g, Lus10022933.g, Lus10022936.g, Lus10022937.g, Lus10022939.g, Lus10022951.g, Lus10022962.g, Lus10022966.g, Lus10022968.g, Lus10022974.g, Lus10022984.g, Lus10022985.g, Lus10023003.g, Lus10023015.g, Lus10023016.g, Lus10023019.g, Lus10023026.g, Lus10023034.g, Lus10023045.g, Lus10023056.g, Lus10023060.g,
Lus10023065.g, Lus10023078.g, Lus10023080.g, Lus10023086.g, Lus10023102.g, Lus10023103.g, Lus10023114.g, Lus10023116.g, Lus10023121.g, Lus10023122.g, Lus10023123.g, Lus10023128.g, Lus10023132.g, Lus10023138.g, Lus10023140.g, Lus10023149.g, Lus10023170.g, Lus10023182.g, Lus10023183.g, Lus10023192.g, Lus10023201.g, Lus10023203.g, Lus10023205.g, Lus10023220.g, Lus10023229.g,
Lus10023232.g, Lus10023238.g, Lus10023239.g, Lus10023248.g, Lus10023250.g, Lus10023257.g, Lus10023259.g, Lus10023280.g, Lus10023286.g, Lus10023295.g, Lus10023298.g, Lus10023299.g, Lus10023313.g, Lus10023315.g, Lus10023317.g, Lus10023338.g, Lus10023344.g, Lus10023345.g, Lus10023360.g, Lus10023366.g, Lus10023377.g, Lus10023378.g, Lus10023380.g, Lus10023385.g, Lus10023386.g,
Lus10023390.g, Lus10023391.g, Lus10023396.g, Lus10023397.g, Lus10023409.g, Lus10023412.g, Lus10023413.g, Lus10023462.g, Lus10023466.g, Lus10023467.g, Lus10023468.g, Lus10023488.g, Lus10023490.g, Lus10023491.g, Lus10023506.g, Lus10023508.g, Lus10023515.g, Lus10023523.g, Lus10023526.g, Lus10023532.g, Lus10023537.g, Lus10023538.g, Lus10023540.g, Lus10023561.g, Lus10023562.g,
Lus10023563.g, Lus10023573.g, Lus10023576.g, Lus10023581.g, Lus10023582.g, Lus10023589.g, Lus10023590.g, Lus10023596.g, Lus10023621.g, Lus10023630.g, Lus10023632.g, Lus10023636.g, Lus10023637.g, Lus10023658.g, Lus10023663.g, Lus10023666.g, Lus10023686.g, Lus10023687.g, Lus10023699.g, Lus10023705.g, Lus10023707.g, Lus10023719.g, Lus10023722.g, Lus10023741.g, Lus10023746.g,
Lus10023751.g, Lus10023753.g, Lus10023757.g, Lus10023781.g, Lus10023810.g, Lus10023821.g, Lus10023824.g, Lus10023830.g, Lus10023836.g, Lus10023839.g, Lus10023840.g, Lus10023846.g, Lus10023853.g, Lus10023854.g, Lus10023856.g, Lus10023859.g, Lus10023866.g, Lus10023868.g, Lus10023871.g, Lus10023872.g, Lus10023873.g, Lus10023884.g, Lus10023885.g, Lus10023896.g, Lus10023902.g,
Lus10023924.g, Lus10023925.g, Lus10023926.g, Lus10023932.g, Lus10023945.g, Lus10023973.g, Lus10023975.g, Lus10023982.g, Lus10023990.g, Lus10023991.g, Lus10023992.g, Lus10023999.g, Lus10024004.g, Lus10024008.g, Lus10024026.g, Lus10024032.g, Lus10024045.g, Lus10024052.g, Lus10024060.g, Lus10024074.g, Lus10024077.g, Lus10024078.g, Lus10024083.g, Lus10024095.g, Lus10024096.g,
Lus10024097.g, Lus10024098.g, Lus10024101.g, Lus10024106.g, Lus10024107.g, Lus10024120.g, Lus10024122.g, Lus10024124.g, Lus10024134.g, Lus10024146.g, Lus10024154.g, Lus10024156.g, Lus10024160.g, Lus10024164.g, Lus10024183.g, Lus10024186.g, Lus10024187.g, Lus10024204.g, Lus10024209.g, Lus10024212.g, Lus10024226.g, Lus10024234.g, Lus10024246.g, Lus10024248.g, Lus10024258.g,
Lus10024275.g, Lus10024303.g, Lus10024322.g, Lus10024323.g, Lus10024324.g, Lus10024327.g, Lus10024333.g, Lus10024336.g, Lus10024341.g, Lus10024344.g, Lus10024346.g, Lus10024347.g, Lus10024351.g, Lus10024362.g, Lus10024364.g, Lus10024367.g, Lus10024371.g, Lus10024372.g, Lus10024376.g, Lus10024387.g, Lus10024396.g, Lus10024397.g, Lus10024405.g, Lus10024411.g, Lus10024412.g,
Lus10024414.g, Lus10024428.g, Lus10024429.g, Lus10024430.g, Lus10024435.g, Lus10024439.g, Lus10024463.g, Lus10024485.g, Lus10024486.g, Lus10024488.g, Lus10024494.g, Lus10024496.g, Lus10024502.g, Lus10024509.g, Lus10024516.g, Lus10024524.g, Lus10024527.g, Lus10024529.g, Lus10024530.g, Lus10024533.g, Lus10024542.g, Lus10024555.g, Lus10024556.g, Lus10024557.g, Lus10024559.g,
Lus10024566.g, Lus10024571.g, Lus10024572.g, Lus10024586.g, Lus10024587.g, Lus10024594.g, Lus10024597.g, Lus10024598.g, Lus10024634.g, Lus10024642.g, Lus10024644.g, Lus10024655.g, Lus10024658.g, Lus10024659.g, Lus10024667.g, Lus10024668.g, Lus10024682.g, Lus10024687.g, Lus10024690.g, Lus10024695.g, Lus10024716.g, Lus10024722.g, Lus10024725.g, Lus10024729.g, Lus10024768.g,
Lus10024773.g, Lus10024792.g, Lus10024793.g, Lus10024797.g, Lus10024804.g, Lus10024806.g, Lus10024809.g, Lus10024826.g, Lus10024850.g, Lus10024854.g, Lus10024855.g, Lus10024856.g, Lus10024858.g, Lus10024859.g, Lus10024865.g, Lus10024874.g, Lus10024878.g, Lus10024879.g, Lus10024883.g, Lus10024884.g, Lus10024885.g, Lus10024886.g, Lus10024888.g, Lus10024894.g, Lus10024895.g,
Lus10024898.g, Lus10024901.g, Lus10024912.g, Lus10024928.g, Lus10024931.g, Lus10024942.g, Lus10024953.g, Lus10024958.g, Lus10024959.g, Lus10024969.g, Lus10024973.g, Lus10024975.g, Lus10024979.g, Lus10024993.g, Lus10025001.g, Lus10025010.g, Lus10025030.g, Lus10025036.g, Lus10025037.g, Lus10025043.g, Lus10025045.g, Lus10025048.g, Lus10025055.g, Lus10025057.g, Lus10025063.g,
Lus10025069.g, Lus10025072.g, Lus10025079.g, Lus10025083.g, Lus10025091.g, Lus10025100.g, Lus10025106.g, Lus10025109.g, Lus10025112.g, Lus10025116.g, Lus10025130.g, Lus10025140.g, Lus10025146.g, Lus10025149.g, Lus10025150.g, Lus10025167.g, Lus10025169.g, Lus10025171.g, Lus10025173.g, Lus10025189.g, Lus10025196.g, Lus10025209.g, Lus10025211.g, Lus10025224.g, Lus10025232.g,
Lus10025238.g, Lus10025239.g, Lus10025241.g, Lus10025243.g, Lus10025258.g, Lus10025265.g, Lus10025270.g, Lus10025271.g, Lus10025279.g, Lus10025288.g, Lus10025291.g, Lus10025294.g, Lus10025302.g, Lus10025303.g, Lus10025330.g, Lus10025331.g, Lus10025338.g, Lus10025339.g, Lus10025347.g, Lus10025348.g, Lus10025350.g, Lus10025366.g, Lus10025384.g, Lus10025391.g, Lus10025392.g,
Lus10025396.g, Lus10025397.g, Lus10025398.g, Lus10025402.g, Lus10025418.g, Lus10025419.g, Lus10025420.g, Lus10025423.g, Lus10025426.g, Lus10025430.g, Lus10025436.g, Lus10025441.g, Lus10025442.g, Lus10025443.g, Lus10025452.g, Lus10025454.g, Lus10025456.g, Lus10025459.g, Lus10025469.g, Lus10025479.g, Lus10025484.g, Lus10025490.g, Lus10025495.g, Lus10025500.g, Lus10025502.g,
Lus10025503.g, Lus10025509.g, Lus10025514.g, Lus10025518.g, Lus10025526.g, Lus10025530.g, Lus10025541.g, Lus10025548.g, Lus10025558.g, Lus10025563.g, Lus10025572.g, Lus10025584.g, Lus10025586.g, Lus10025591.g, Lus10025595.g, Lus10025600.g, Lus10025605.g, Lus10025608.g, Lus10025614.g, Lus10025630.g, Lus10025633.g, Lus10025634.g, Lus10025635.g, Lus10025640.g, Lus10025641.g,
Lus10025645.g, Lus10025649.g, Lus10025651.g, Lus10025653.g, Lus10025666.g, Lus10025667.g, Lus10025669.g, Lus10025670.g, Lus10025671.g, Lus10025672.g, Lus10025675.g, Lus10025686.g, Lus10025688.g, Lus10025692.g, Lus10025693.g, Lus10025702.g, Lus10025707.g, Lus10025720.g, Lus10025721.g, Lus10025733.g, Lus10025747.g, Lus10025753.g, Lus10025764.g, Lus10025766.g, Lus10025771.g,
Lus10025778.g, Lus10025797.g, Lus10025803.g, Lus10025804.g, Lus10025809.g, Lus10025816.g, Lus10025822.g, Lus10025841.g, Lus10025848.g, Lus10025853.g, Lus10025856.g, Lus10025871.g, Lus10025887.g, Lus10025888.g, Lus10025890.g, Lus10025898.g, Lus10025899.g, Lus10025902.g, Lus10025904.g, Lus10025917.g, Lus10025924.g, Lus10025938.g, Lus10025941.g, Lus10025949.g, Lus10025961.g,
Lus10025963.g, Lus10025966.g, Lus10025967.g, Lus10025970.g, Lus10025975.g, Lus10025978.g, Lus10025985.g, Lus10025987.g, Lus10025988.g, Lus10025994.g, Lus10025995.g, Lus10026005.g, Lus10026007.g, Lus10026016.g, Lus10026017.g, Lus10026018.g, Lus10026029.g, Lus10026034.g, Lus10026050.g, Lus10026052.g, Lus10026055.g, Lus10026059.g, Lus10026060.g, Lus10026062.g, Lus10026069.g,
Lus10026081.g, Lus10026088.g, Lus10026089.g, Lus10026095.g, Lus10026096.g, Lus10026101.g, Lus10026106.g, Lus10026114.g, Lus10026125.g, Lus10026129.g, Lus10026148.g, Lus10026155.g, Lus10026162.g, Lus10026182.g, Lus10026200.g, Lus10026204.g, Lus10026211.g, Lus10026220.g, Lus10026221.g, Lus10026222.g, Lus10026229.g, Lus10026241.g, Lus10026242.g, Lus10026247.g, Lus10026260.g,
Lus10026271.g, Lus10026275.g, Lus10026282.g, Lus10026287.g, Lus10026297.g, Lus10026309.g, Lus10026310.g, Lus10026313.g, Lus10026314.g, Lus10026328.g, Lus10026341.g, Lus10026342.g, Lus10026345.g, Lus10026347.g, Lus10026353.g, Lus10026361.g, Lus10026366.g, Lus10026367.g, Lus10026369.g, Lus10026371.g, Lus10026372.g, Lus10026387.g, Lus10026388.g, Lus10026395.g, Lus10026399.g,
Lus10026403.g, Lus10026404.g, Lus10026405.g, Lus10026410.g, Lus10026413.g, Lus10026414.g, Lus10026419.g, Lus10026421.g, Lus10026424.g, Lus10026428.g, Lus10026429.g, Lus10026430.g, Lus10026435.g, Lus10026460.g, Lus10026473.g, Lus10026476.g, Lus10026477.g, Lus10026479.g, Lus10026493.g, Lus10026498.g, Lus10026504.g, Lus10026525.g, Lus10026539.g, Lus10026548.g, Lus10026550.g,
Lus10026560.g, Lus10026564.g, Lus10026565.g, Lus10026566.g, Lus10026567.g, Lus10026582.g, Lus10026583.g, Lus10026584.g, Lus10026604.g, Lus10026621.g, Lus10026628.g, Lus10026630.g, Lus10026633.g, Lus10026634.g, Lus10026653.g, Lus10026657.g, Lus10026664.g, Lus10026669.g, Lus10026671.g, Lus10026673.g, Lus10026675.g, Lus10026683.g, Lus10026684.g, Lus10026687.g, Lus10026693.g,
Lus10026695.g, Lus10026696.g, Lus10026699.g, Lus10026712.g, Lus10026714.g, Lus10026716.g, Lus10026725.g, Lus10026726.g, Lus10026731.g, Lus10026736.g, Lus10026742.g, Lus10026751.g, Lus10026752.g, Lus10026754.g, Lus10026762.g, Lus10026768.g, Lus10026769.g, Lus10026772.g, Lus10026792.g, Lus10026798.g, Lus10026821.g, Lus10026824.g, Lus10026836.g, Lus10026839.g, Lus10026840.g,
Lus10026841.g, Lus10026856.g, Lus10026863.g, Lus10026865.g, Lus10026867.g, Lus10026880.g, Lus10026895.g, Lus10026896.g, Lus10026905.g, Lus10026914.g, Lus10026918.g, Lus10026924.g, Lus10026938.g, Lus10026986.g, Lus10026988.g, Lus10026998.g, Lus10027002.g, Lus10027023.g, Lus10027027.g, Lus10027030.g, Lus10027031.g, Lus10027035.g, Lus10027042.g, Lus10027043.g, Lus10027049.g,
Lus10027067.g, Lus10027077.g, Lus10027078.g, Lus10027080.g, Lus10027091.g, Lus10027108.g, Lus10027111.g, Lus10027114.g, Lus10027123.g, Lus10027132.g, Lus10027133.g, Lus10027138.g, Lus10027152.g, Lus10027161.g, Lus10027162.g, Lus10027169.g, Lus10027172.g, Lus10027179.g, Lus10027189.g, Lus10027190.g, Lus10027192.g, Lus10027193.g, Lus10027195.g, Lus10027198.g, Lus10027199.g,
Lus10027201.g, Lus10027211.g, Lus10027215.g, Lus10027221.g, Lus10027231.g, Lus10027232.g, Lus10027236.g, Lus10027255.g, Lus10027256.g, Lus10027263.g, Lus10027264.g, Lus10027286.g, Lus10027287.g, Lus10027289.g, Lus10027291.g, Lus10027292.g, Lus10027295.g, Lus10027299.g, Lus10027301.g, Lus10027304.g, Lus10027309.g, Lus10027318.g, Lus10027319.g, Lus10027321.g, Lus10027330.g,
Lus10027334.g, Lus10027335.g, Lus10027342.g, Lus10027346.g, Lus10027347.g, Lus10027351.g, Lus10027357.g, Lus10027360.g, Lus10027364.g, Lus10027370.g, Lus10027371.g, Lus10027378.g, Lus10027379.g, Lus10027385.g, Lus10027386.g, Lus10027390.g, Lus10027391.g, Lus10027393.g, Lus10027396.g, Lus10027398.g, Lus10027400.g, Lus10027403.g, Lus10027412.g, Lus10027423.g, Lus10027424.g,
Lus10027425.g, Lus10027426.g, Lus10027428.g, Lus10027429.g, Lus10027430.g, Lus10027436.g, Lus10027454.g, Lus10027458.g, Lus10027460.g, Lus10027487.g, Lus10027492.g, Lus10027493.g, Lus10027497.g, Lus10027500.g, Lus10027505.g, Lus10027510.g, Lus10027513.g, Lus10027514.g, Lus10027515.g, Lus10027525.g, Lus10027529.g, Lus10027537.g, Lus10027538.g, Lus10027541.g, Lus10027552.g,
Lus10027554.g, Lus10027563.g, Lus10027589.g, Lus10027596.g, Lus10027609.g, Lus10027627.g, Lus10027628.g, Lus10027631.g, Lus10027633.g, Lus10027634.g, Lus10027647.g, Lus10027653.g, Lus10027662.g, Lus10027687.g, Lus10027695.g, Lus10027706.g, Lus10027720.g, Lus10027728.g, Lus10027730.g, Lus10027742.g, Lus10027748.g, Lus10027755.g, Lus10027761.g, Lus10027764.g, Lus10027776.g,
Lus10027779.g, Lus10027791.g, Lus10027797.g, Lus10027798.g, Lus10027802.g, Lus10027818.g, Lus10027820.g, Lus10027823.g, Lus10027828.g, Lus10027832.g, Lus10027837.g, Lus10027839.g, Lus10027840.g, Lus10027842.g, Lus10027844.g, Lus10027852.g, Lus10027853.g, Lus10027862.g, Lus10027863.g, Lus10027867.g, Lus10027868.g, Lus10027871.g, Lus10027874.g, Lus10027878.g, Lus10027879.g,
Lus10027881.g, Lus10027886.g, Lus10027898.g, Lus10027909.g, Lus10027920.g, Lus10027921.g, Lus10027923.g, Lus10027936.g, Lus10027938.g, Lus10027948.g, Lus10027952.g, Lus10027964.g, Lus10027970.g, Lus10027971.g, Lus10027972.g, Lus10027979.g, Lus10027983.g, Lus10027987.g, Lus10027998.g, Lus10028002.g, Lus10028016.g, Lus10028021.g, Lus10028028.g, Lus10028031.g, Lus10028035.g,
Lus10028036.g, Lus10028038.g, Lus10028044.g, Lus10028056.g, Lus10028063.g, Lus10028065.g, Lus10028066.g, Lus10028079.g, Lus10028084.g, Lus10028085.g, Lus10028087.g, Lus10028094.g, Lus10028097.g, Lus10028111.g, Lus10028119.g, Lus10028135.g, Lus10028141.g, Lus10028142.g, Lus10028144.g, Lus10028165.g, Lus10028168.g, Lus10028169.g, Lus10028171.g, Lus10028174.g, Lus10028179.g,
Lus10028182.g, Lus10028189.g, Lus10028193.g, Lus10028194.g, Lus10028204.g, Lus10028210.g, Lus10028214.g, Lus10028225.g, Lus10028227.g, Lus10028252.g, Lus10028255.g, Lus10028258.g, Lus10028265.g, Lus10028267.g, Lus10028275.g, Lus10028283.g, Lus10028284.g, Lus10028285.g, Lus10028293.g, Lus10028297.g, Lus10028299.g, Lus10028301.g, Lus10028302.g, Lus10028304.g, Lus10028305.g,
Lus10028319.g, Lus10028322.g, Lus10028333.g, Lus10028341.g, Lus10028361.g, Lus10028362.g, Lus10028385.g, Lus10028392.g, Lus10028399.g, Lus10028401.g, Lus10028419.g, Lus10028429.g, Lus10028443.g, Lus10028444.g, Lus10028445.g, Lus10028448.g, Lus10028451.g, Lus10028457.g, Lus10028459.g, Lus10028460.g, Lus10028461.g, Lus10028476.g, Lus10028480.g, Lus10028481.g, Lus10028485.g,
Lus10028497.g, Lus10028498.g, Lus10028503.g, Lus10028511.g, Lus10028520.g, Lus10028521.g, Lus10028533.g, Lus10028534.g, Lus10028537.g, Lus10028538.g, Lus10028539.g, Lus10028541.g, Lus10028542.g, Lus10028555.g, Lus10028556.g, Lus10028559.g, Lus10028562.g, Lus10028564.g, Lus10028574.g, Lus10028575.g, Lus10028580.g, Lus10028582.g, Lus10028583.g, Lus10028591.g, Lus10028592.g,
Lus10028593.g, Lus10028595.g, Lus10028599.g, Lus10028600.g, Lus10028602.g, Lus10028604.g, Lus10028614.g, Lus10028615.g, Lus10028616.g, Lus10028623.g, Lus10028627.g, Lus10028632.g, Lus10028638.g, Lus10028642.g, Lus10028644.g, Lus10028656.g, Lus10028657.g, Lus10028658.g, Lus10028659.g, Lus10028660.g, Lus10028661.g, Lus10028662.g, Lus10028671.g, Lus10028675.g, Lus10028676.g,
Lus10028679.g, Lus10028681.g, Lus10028686.g, Lus10028689.g, Lus10028690.g, Lus10028704.g, Lus10028709.g, Lus10028730.g, Lus10028746.g, Lus10028752.g, Lus10028754.g, Lus10028770.g, Lus10028772.g, Lus10028787.g, Lus10028792.g, Lus10028793.g, Lus10028801.g, Lus10028803.g, Lus10028805.g, Lus10028806.g, Lus10028810.g, Lus10028817.g, Lus10028822.g, Lus10028827.g, Lus10028829.g,
Lus10028831.g, Lus10028836.g, Lus10028841.g, Lus10028851.g, Lus10028854.g, Lus10028857.g, Lus10028858.g, Lus10028866.g, Lus10028869.g, Lus10028870.g, Lus10028880.g, Lus10028882.g, Lus10028887.g, Lus10028892.g, Lus10028896.g, Lus10028903.g, Lus10028909.g, Lus10028911.g, Lus10028920.g, Lus10028922.g, Lus10028941.g, Lus10028957.g, Lus10028960.g, Lus10028963.g, Lus10028972.g,
Lus10028974.g, Lus10028984.g, Lus10028985.g, Lus10028989.g, Lus10028990.g, Lus10028991.g, Lus10029001.g, Lus10029019.g, Lus10029020.g, Lus10029023.g, Lus10029024.g, Lus10029035.g, Lus10029037.g, Lus10029042.g, Lus10029051.g, Lus10029068.g, Lus10029069.g, Lus10029070.g, Lus10029074.g, Lus10029080.g, Lus10029083.g, Lus10029089.g, Lus10029096.g, Lus10029099.g, Lus10029113.g,
Lus10029114.g, Lus10029116.g, Lus10029128.g, Lus10029131.g, Lus10029142.g, Lus10029152.g, Lus10029153.g, Lus10029161.g, Lus10029169.g, Lus10029191.g, Lus10029211.g, Lus10029212.g, Lus10029220.g, Lus10029222.g, Lus10029226.g, Lus10029227.g, Lus10029232.g, Lus10029240.g, Lus10029242.g, Lus10029248.g, Lus10029263.g, Lus10029266.g, Lus10029272.g, Lus10029274.g, Lus10029278.g,
Lus10029280.g, Lus10029283.g, Lus10029287.g, Lus10029294.g, Lus10029296.g, Lus10029305.g, Lus10029307.g, Lus10029326.g, Lus10029330.g, Lus10029336.g, Lus10029337.g, Lus10029339.g, Lus10029340.g, Lus10029353.g, Lus10029363.g, Lus10029366.g, Lus10029370.g, Lus10029375.g, Lus10029389.g, Lus10029396.g, Lus10029398.g, Lus10029405.g, Lus10029408.g, Lus10029421.g, Lus10029429.g,
Lus10029430.g, Lus10029431.g, Lus10029432.g, Lus10029437.g, Lus10029444.g, Lus10029493.g, Lus10029495.g, Lus10029500.g, Lus10029518.g, Lus10029519.g, Lus10029523.g, Lus10029536.g, Lus10029541.g, Lus10029549.g, Lus10029571.g, Lus10029574.g, Lus10029591.g, Lus10029601.g, Lus10029602.g, Lus10029612.g, Lus10029613.g, Lus10029620.g, Lus10029625.g, Lus10029626.g, Lus10029634.g,
Lus10029637.g, Lus10029639.g, Lus10029640.g, Lus10029641.g, Lus10029643.g, Lus10029646.g, Lus10029648.g, Lus10029657.g, Lus10029665.g, Lus10029669.g, Lus10029672.g, Lus10029702.g, Lus10029709.g, Lus10029717.g, Lus10029718.g, Lus10029725.g, Lus10029731.g, Lus10029733.g, Lus10029737.g, Lus10029766.g, Lus10029772.g, Lus10029773.g, Lus10029774.g, Lus10029779.g, Lus10029795.g,
Lus10029806.g, Lus10029808.g, Lus10029817.g, Lus10029825.g, Lus10029826.g, Lus10029829.g, Lus10029832.g, Lus10029834.g, Lus10029851.g, Lus10029860.g, Lus10029863.g, Lus10029864.g, Lus10029865.g, Lus10029870.g, Lus10029886.g, Lus10029887.g, Lus10029889.g, Lus10029892.g, Lus10029893.g, Lus10029898.g, Lus10029902.g, Lus10029905.g, Lus10029925.g, Lus10029930.g, Lus10029941.g,
Lus10029944.g, Lus10029947.g, Lus10029961.g, Lus10029963.g, Lus10029969.g, Lus10029974.g, Lus10029975.g, Lus10029978.g, Lus10029990.g, Lus10029993.g, Lus10029994.g, Lus10029995.g, Lus10029996.g, Lus10029997.g, Lus10029999.g, Lus10030016.g, Lus10030026.g, Lus10030029.g, Lus10030031.g, Lus10030033.g, Lus10030034.g, Lus10030042.g, Lus10030075.g, Lus10030088.g, Lus10030090.g,
Lus10030095.g, Lus10030098.g, Lus10030120.g, Lus10030128.g, Lus10030129.g, Lus10030130.g, Lus10030131.g, Lus10030153.g, Lus10030162.g, Lus10030164.g, Lus10030165.g, Lus10030167.g, Lus10030170.g, Lus10030171.g, Lus10030173.g, Lus10030176.g, Lus10030183.g, Lus10030185.g, Lus10030190.g, Lus10030196.g, Lus10030197.g, Lus10030198.g, Lus10030199.g, Lus10030203.g, Lus10030211.g,
Lus10030212.g, Lus10030214.g, Lus10030215.g, Lus10030217.g, Lus10030220.g, Lus10030222.g, Lus10030225.g, Lus10030229.g, Lus10030230.g, Lus10030232.g, Lus10030239.g, Lus10030242.g, Lus10030243.g, Lus10030245.g, Lus10030248.g, Lus10030249.g, Lus10030250.g, Lus10030253.g, Lus10030255.g, Lus10030257.g, Lus10030261.g, Lus10030262.g, Lus10030268.g, Lus10030273.g, Lus10030274.g,
Lus10030282.g, Lus10030283.g, Lus10030289.g, Lus10030295.g, Lus10030296.g, Lus10030298.g, Lus10030301.g, Lus10030314.g, Lus10030334.g, Lus10030339.g, Lus10030341.g, Lus10030344.g, Lus10030346.g, Lus10030349.g, Lus10030354.g, Lus10030355.g, Lus10030359.g, Lus10030361.g, Lus10030364.g, Lus10030365.g, Lus10030367.g, Lus10030376.g, Lus10030389.g, Lus10030399.g, Lus10030402.g,
Lus10030404.g, Lus10030421.g, Lus10030424.g, Lus10030427.g, Lus10030429.g, Lus10030435.g, Lus10030441.g, Lus10030443.g, Lus10030470.g, Lus10030472.g, Lus10030476.g, Lus10030477.g, Lus10030482.g, Lus10030494.g, Lus10030500.g, Lus10030502.g, Lus10030503.g, Lus10030504.g, Lus10030508.g, Lus10030514.g, Lus10030523.g, Lus10030526.g, Lus10030528.g, Lus10030530.g, Lus10030531.g,
Lus10030532.g, Lus10030535.g, Lus10030536.g, Lus10030547.g, Lus10030548.g, Lus10030550.g, Lus10030556.g, Lus10030563.g, Lus10030566.g, Lus10030571.g, Lus10030585.g, Lus10030586.g, Lus10030589.g, Lus10030598.g, Lus10030606.g, Lus10030611.g, Lus10030612.g, Lus10030615.g, Lus10030620.g, Lus10030623.g, Lus10030625.g, Lus10030629.g, Lus10030640.g, Lus10030651.g, Lus10030658.g,
Lus10030659.g, Lus10030665.g, Lus10030666.g, Lus10030679.g, Lus10030684.g, Lus10030687.g, Lus10030690.g, Lus10030692.g, Lus10030694.g, Lus10030696.g, Lus10030698.g, Lus10030705.g, Lus10030708.g, Lus10030723.g, Lus10030729.g, Lus10030731.g, Lus10030740.g, Lus10030742.g, Lus10030749.g, Lus10030751.g, Lus10030754.g, Lus10030756.g, Lus10030758.g, Lus10030762.g, Lus10030763.g,
Lus10030766.g, Lus10030796.g, Lus10030804.g, Lus10030809.g, Lus10030810.g, Lus10030811.g, Lus10030815.g, Lus10030823.g, Lus10030826.g, Lus10030828.g, Lus10030829.g, Lus10030833.g, Lus10030835.g, Lus10030838.g, Lus10030861.g, Lus10030866.g, Lus10030869.g, Lus10030876.g, Lus10030878.g, Lus10030879.g, Lus10030883.g, Lus10030904.g, Lus10030915.g, Lus10030918.g, Lus10030924.g,
Lus10030927.g, Lus10030936.g, Lus10030942.g, Lus10030943.g, Lus10030948.g, Lus10030956.g, Lus10030958.g, Lus10030966.g, Lus10030971.g, Lus10030990.g, Lus10030994.g, Lus10030996.g, Lus10031003.g, Lus10031004.g, Lus10031005.g, Lus10031011.g, Lus10031012.g, Lus10031013.g, Lus10031016.g, Lus10031021.g, Lus10031031.g, Lus10031040.g, Lus10031044.g, Lus10031049.g, Lus10031054.g,
Lus10031067.g, Lus10031068.g, Lus10031069.g, Lus10031076.g, Lus10031079.g, Lus10031084.g, Lus10031085.g, Lus10031087.g, Lus10031090.g, Lus10031091.g, Lus10031100.g, Lus10031124.g, Lus10031126.g, Lus10031128.g, Lus10031130.g, Lus10031136.g, Lus10031158.g, Lus10031165.g, Lus10031178.g, Lus10031180.g, Lus10031193.g, Lus10031195.g, Lus10031196.g, Lus10031200.g, Lus10031201.g,
Lus10031211.g, Lus10031216.g, Lus10031218.g, Lus10031219.g, Lus10031239.g, Lus10031240.g, Lus10031247.g, Lus10031248.g, Lus10031249.g, Lus10031254.g, Lus10031256.g, Lus10031257.g, Lus10031259.g, Lus10031266.g, Lus10031267.g, Lus10031278.g, Lus10031288.g, Lus10031294.g, Lus10031295.g, Lus10031298.g, Lus10031300.g, Lus10031306.g, Lus10031308.g, Lus10031309.g, Lus10031310.g,
Lus10031312.g, Lus10031316.g, Lus10031317.g, Lus10031318.g, Lus10031319.g, Lus10031325.g, Lus10031333.g, Lus10031336.g, Lus10031342.g, Lus10031345.g, Lus10031346.g, Lus10031347.g, Lus10031348.g, Lus10031350.g, Lus10031351.g, Lus10031353.g, Lus10031356.g, Lus10031361.g, Lus10031363.g, Lus10031364.g, Lus10031366.g, Lus10031372.g, Lus10031377.g, Lus10031385.g, Lus10031388.g,
Lus10031390.g, Lus10031392.g, Lus10031393.g, Lus10031395.g, Lus10031409.g, Lus10031411.g, Lus10031415.g, Lus10031421.g, Lus10031422.g, Lus10031425.g, Lus10031426.g, Lus10031429.g, Lus10031434.g, Lus10031435.g, Lus10031443.g, Lus10031445.g, Lus10031452.g, Lus10031455.g, Lus10031461.g, Lus10031462.g, Lus10031464.g, Lus10031476.g, Lus10031477.g, Lus10031481.g, Lus10031482.g,
Lus10031491.g, Lus10031497.g, Lus10031502.g, Lus10031508.g, Lus10031509.g, Lus10031519.g, Lus10031521.g, Lus10031526.g, Lus10031532.g, Lus10031537.g, Lus10031559.g, Lus10031561.g, Lus10031563.g, Lus10031564.g, Lus10031571.g, Lus10031573.g, Lus10031574.g, Lus10031587.g, Lus10031588.g, Lus10031589.g, Lus10031590.g, Lus10031594.g, Lus10031596.g, Lus10031610.g, Lus10031612.g,
Lus10031619.g, Lus10031620.g, Lus10031625.g, Lus10031637.g, Lus10031638.g, Lus10031641.g, Lus10031644.g, Lus10031646.g, Lus10031652.g, Lus10031655.g, Lus10031656.g, Lus10031657.g, Lus10031658.g, Lus10031670.g, Lus10031672.g, Lus10031674.g, Lus10031675.g, Lus10031678.g, Lus10031679.g, Lus10031681.g, Lus10031685.g, Lus10031686.g, Lus10031704.g, Lus10031705.g, Lus10031706.g,
Lus10031708.g, Lus10031712.g, Lus10031718.g, Lus10031726.g, Lus10031727.g, Lus10031734.g, Lus10031735.g, Lus10031737.g, Lus10031741.g, Lus10031747.g, Lus10031754.g, Lus10031756.g, Lus10031769.g, Lus10031771.g, Lus10031787.g, Lus10031793.g, Lus10031796.g, Lus10031804.g, Lus10031808.g, Lus10031811.g, Lus10031818.g, Lus10031819.g, Lus10031820.g, Lus10031824.g, Lus10031827.g,
Lus10031828.g, Lus10031831.g, Lus10031835.g, Lus10031845.g, Lus10031847.g, Lus10031858.g, Lus10031860.g, Lus10031866.g, Lus10031868.g, Lus10031875.g, Lus10031876.g, Lus10031878.g, Lus10031884.g, Lus10031885.g, Lus10031886.g, Lus10031887.g, Lus10031888.g, Lus10031899.g, Lus10031920.g, Lus10031924.g, Lus10031925.g, Lus10031929.g, Lus10031944.g, Lus10031953.g, Lus10031954.g,
Lus10031959.g, Lus10031973.g, Lus10031977.g, Lus10031983.g, Lus10031985.g, Lus10031986.g, Lus10032002.g, Lus10032003.g, Lus10032025.g, Lus10032035.g, Lus10032039.g, Lus10032040.g, Lus10032051.g, Lus10032052.g, Lus10032056.g, Lus10032057.g, Lus10032062.g, Lus10032063.g, Lus10032066.g, Lus10032067.g, Lus10032075.g, Lus10032081.g, Lus10032094.g, Lus10032100.g, Lus10032115.g,
Lus10032119.g, Lus10032123.g, Lus10032124.g, Lus10032128.g, Lus10032129.g, Lus10032145.g, Lus10032151.g, Lus10032155.g, Lus10032157.g, Lus10032160.g, Lus10032170.g, Lus10032181.g, Lus10032185.g, Lus10032187.g, Lus10032189.g, Lus10032190.g, Lus10032191.g, Lus10032193.g, Lus10032194.g, Lus10032195.g, Lus10032197.g, Lus10032203.g, Lus10032204.g, Lus10032206.g, Lus10032208.g,
Lus10032210.g, Lus10032222.g, Lus10032223.g, Lus10032224.g, Lus10032232.g, Lus10032234.g, Lus10032260.g, Lus10032262.g, Lus10032266.g, Lus10032269.g, Lus10032276.g, Lus10032277.g, Lus10032278.g, Lus10032280.g, Lus10032288.g, Lus10032291.g, Lus10032296.g, Lus10032297.g, Lus10032313.g, Lus10032316.g, Lus10032317.g, Lus10032336.g, Lus10032342.g, Lus10032343.g, Lus10032357.g

Regulon: Lus10008214.g targets
